DTDP-L-rhamnose biosynthesis in Methylobacterium aquaticum

Class: Carbohydrate biosynthesis. Proteins placed by automatic annotation (unreviewed entries).

Member: dTDP-4-dehydrorhamnose 3,5-epimerase (EC 5.1.3.13). Genes: rfbC (Maq22A_1p33790, A0A0C6F8A3), VP06_13045 (A0A0J6V800)
  dTDP-4-dehydro-6-deoxy-alpha-D-glucose = dTDP-4-dehydro-beta-L-rhamnose [RHEA:16969]
Member: dTDP-4-dehydrorhamnose reductase (EC 1.1.1.133). Genes: rfbD (Maq22A_1p33780, A0A0C6FU07), VP06_13055 (A0A0J6SNW0)
  dTDP-beta-L-rhamnose + NADP(+) = dTDP-4-dehydro-beta-L-rhamnose + NADPH + H(+) [RHEA:21796]
